Glycerol degradation via glycerol kinase pathway in Caminicella sporogenes DSM 14501

Class: Polyol metabolism. Proteins placed by automatic annotation (unreviewed entries).

Sub-pathway: sn-glycerol 3-phosphate from glycerol
Step 1 of 1: glycerol kinase (EC 2.7.1.30). Genes: glpK (SAMN02745883_01408, A0A1M6Q6B6)
  glycerol + ATP = sn-glycerol 3-phosphate + ADP + H(+) [RHEA:21644]
